Organism: Sylvia atricapilla. Proteins placed by automatic annotation (unreviewed entries).

Member: glycine hydroxymethyltransferase (EC 2.1.2.1). Genes: Shmt1 (SYLATR_R09032, A0A7K7EK36)
  (6R)-5,10-methylene-5,6,7,8-tetrahydrofolate + glycine + H2O = (6S)-5,6,7,8-tetrahydrofolate + L-serine [RHEA:15481]
Member: methylenetetrahydrofolate reductase (NADPH) (EC 1.5.1.53); methylenetetrahydrofolate reductase [NAD(P)H] (EC 1.5.1.20). Genes: Mthfr (SYLATR_R03832, A0A7K7EUU9)
  (6S)-5-methyl-5,6,7,8-tetrahydrofolate + NADP(+) = (6R)-5,10-methylene-5,6,7,8-tetrahydrofolate + NADPH + H(+) [RHEA:19817]
Member: methenyltetrahydrofolate cyclohydrolase (EC 3.5.4.9); formate--tetrahydrofolate ligase (EC 6.3.4.3). Genes: Mthfd1 (SYLATR_R11652, A0A7K7EKG5)
  (6R)-5,10-methenyltetrahydrofolate + H2O = (6R)-10-formyltetrahydrofolate + H(+) [RHEA:23700]
  (6S)-5,6,7,8-tetrahydrofolate + formate + ATP = (6R)-10-formyltetrahydrofolate + ADP + phosphate [RHEA:20221]
Other members. Genes: Mthfd1l (SYLATR_R06173, A0A7K7DZX3), Shmt2 (SYLATR_R10924, A0A7K7ET28)

Pathway: tetrahydrofolate interconversion (one-carbon metabolism) in Sylvia atricapilla.
